External stimuli response > pathogen > effector-triggered immunity (ETI) network > TNL-mediated effector-triggered immunity > posttranscriptional regulatory protein (FPA)
Solanum lycopersicum, MapMan bin assignment (MapMan store resource 539)

Identifier: 26.9.2.1.4
Parent bin: External stimuli response > pathogen > effector-triggered immunity (ETI) network > TNL-mediated effector-triggered immunity

Genes assigned to this bin (1):
- Solyc06g053320
